Organism: Oryza barthii. Proteins placed by automatic annotation (unreviewed entries).

Other members. Genes: OBART05G16440 (A0A0D3G7M1), OBART07G17800 (A0A0D3GS48)

Pathway: dimethylallyl diphosphate biosynthesis (isoprenoid biosynthesis) in Oryza barthii.
